Amino acid metabolism > biosynthesis > glutamate family > glutamate-derived amino acids > ornithine > N2-acetylornithine deacetylase
Arabidopsis thaliana, MapMan bin assignment (Mercator4 X4, Ensembl Plants 39)

Identifier: 4.1.1.1.1.6
Parent bin: Amino acid metabolism > biosynthesis > glutamate family > glutamate-derived amino acids > ornithine

Genes assigned to this bin (1):
- AT4G17830 (Peptidase M20/M25/M40 family protein)
